Glycerophospholipid metabolism in Candidatus Kinetoplastidibacterium desouzai TCC079E
Subsystem of KBase model GCF_000340795.1, a genome-scale metabolic model of Candidatus Kinetoplastidibacterium desouzai TCC079E. It holds 51 reactions and 9 genes.
The model file names no subsystems; reactions are grouped by the subsystem or pathway that their identifiers have in BiGG, VMH, KEGG or MetaCyc, so a group may be only a fragment of its pathway.

1. sn-Glycerol-3-phosphate:NADP+ 2-oxidoreductase (rxn00612_c0), EC 1.1.1.94
   NADP + Glycerol-3-phosphate ⇌ NADPH + H+ + Glycerone-phosphate  (cytosol)
   Genes: CDSE_RS03350

2. sn-Glycerol-3-phosphate:NAD+ 2-oxidoreductase (rxn00611_c0), EC 1.1.1.8, 1.1.1.94
   NAD + Glycerol-3-phosphate ⇌ NADH + H+ + Glycerone-phosphate  (cytosol)
   Genes: CDSE_RS03350

3. glycerol-3-phosphate acyltransferase (C18:0) (rxn08551_c0), EC 2.3.1.15
   H+ + Glycerol-3-phosphate + Octadecanoyl-ACP → ACP + 1-octadecanoyl-sn-glycerol 3-phosphate  (cytosol)
   Genes: CDSE_RS02440 and CDSE_RS01435

4. 1-octadecanoyl-sn-glycerol 3-phosphate O-acyltransferase (n-C18:0) (rxn08088_c0), EC 2.3.1.51
   2 H+ + Octadecanoyl-ACP + 1-octadecanoyl-sn-glycerol 3-phosphate → ACP + 1,2-dioctadecanoyl-sn-glycerol 3-phosphate  (cytosol)
   Genes: CDSE_RS02960

5. CDP-diacylglycerol synthetase (n-C18:0) (rxn08311_c0), EC 2.7.7.41
   CTP + 1,2-dioctadecanoyl-sn-glycerol 3-phosphate ⇌ PPi + H+ + CDP-1,2-dioctadecanoylglycerol  (cytosol)
   Genes: CDSE_RS01735

6. Phosphatidylserine syntase (n-C18:0) (rxn09210_c0), EC 2.7.8.8
   L-Serine + CDP-1,2-dioctadecanoylglycerol → CMP + 2 H+ + phosphatidylserine dioctadecanoyl  (cytosol)
   Genes: CDSE_RS02680

7. Phosphatidylserine decarboxylase (n-C18:0) (rxn09202_c0), EC 4.1.1.65
   2 H+ + phosphatidylserine dioctadecanoyl ⇌ CO2 + phosphatidylethanolamine dioctadecanoyl  (cytosol)
   Genes: CDSE_RS01855

8. Phosphatidylglycerol synthase (n-C18:0) (rxn09113_c0), EC 2.7.8.5
   Glycerol-3-phosphate + CDP-1,2-dioctadecanoylglycerol ⇌ CMP + Phosphatidylglycerophosphate dioctadecanoyl  (cytosol)
   Genes: CDSE_RS00985

9. phosphatidylglycerol phosphate phosphatase (n-C18:0) (rxn09106_c0), EC 3.1.3.27
   H2O + Phosphatidylglycerophosphate dioctadecanoyl → Phosphate + H+ + Phosphatidylglycerol dioctadecanoyl  (cytosol)
   Genes: CDSE_RS01495

10. glycerol-3-phosphate acyltransferase (C12:0) (rxn08546_c0), EC 2.3.1.15
   Glycerol-3-phosphate + Dodecanoyl-ACP → ACP + 1-dodecanoyl-sn-glycerol 3-phosphate  (cytosol)
   Genes: CDSE_RS02440 and CDSE_RS01435

11. 1-tetradecanoyl-sn-glycerol 3-phosphate O-acyltransferase (n-C12:0) (rxn08083_c0), EC 2.3.1.51
   H+ + Dodecanoyl-ACP + 1-dodecanoyl-sn-glycerol 3-phosphate → ACP + 1,2-didodecanoyl-sn-glycerol 3-phosphate  (cytosol)
   Genes: CDSE_RS02960

12. CDP-diacylglycerol synthetase (n-C12:0) (rxn08306_c0), EC 2.7.7.41
   CTP + 1,2-didodecanoyl-sn-glycerol 3-phosphate ⇌ PPi + H+ + CDP-1,2-didodecanoylglycerol  (cytosol)
   Genes: CDSE_RS01735

13. Phosphatidylserine syntase (n-C12:0) (rxn09205_c0), EC 2.7.8.8
   L-Serine + CDP-1,2-didodecanoylglycerol → CMP + 2 H+ + phosphatidylserine didodecanoyl  (cytosol)
   Genes: CDSE_RS02680

14. Phosphatidylserine decarboxylase (n-C12:0) (rxn09197_c0), EC 4.1.1.65
   2 H+ + phosphatidylserine didodecanoyl ⇌ CO2 + phosphatidylethanolamine didodecanoyl  (cytosol)
   Genes: CDSE_RS01855

15. Phosphatidylglycerol synthase (n-C12:0) (rxn09108_c0), EC 2.7.8.5
   Glycerol-3-phosphate + CDP-1,2-didodecanoylglycerol ⇌ CMP + Phosphatidylglycerophosphate didodecanoyl  (cytosol)
   Genes: CDSE_RS00985

16. phosphatidylglycerol phosphate phosphatase (n-C14:0) (rxn09101_c0), EC 3.1.3.27
   H2O + Phosphatidylglycerophosphate didodecanoyl → Phosphate + H+ + Phosphatidylglycerol didodecanoyl  (cytosol)
   Genes: CDSE_RS01495

17. glycerol-3-phosphate acyltransferase (C14:0) (rxn08547_c0), EC 2.3.1.15
   Glycerol-3-phosphate + Myristoyl-ACP → ACP + 1-tetradecanoyl-sn-glycerol 3-phosphate  (cytosol)
   Genes: CDSE_RS02440 and CDSE_RS01435

18. 1-tetradecanoyl-sn-glycerol 3-phosphate O-acyltransferase (n-C14:0) (rxn08084_c0), EC 2.3.1.51
   H+ + Myristoyl-ACP + 1-tetradecanoyl-sn-glycerol 3-phosphate → ACP + 1,2-ditetradecanoyl-sn-glycerol 3-phosphate  (cytosol)
   Genes: CDSE_RS02960

19. CDP-diacylglycerol synthetase (n-C14:0) (rxn08307_c0), EC 2.7.7.41
   CTP + 1,2-ditetradecanoyl-sn-glycerol 3-phosphate ⇌ PPi + H+ + CDP-1,2-ditetradecanoylglycerol  (cytosol)
   Genes: CDSE_RS01735

20. Phosphatidylserine syntase (n-C14:0) (rxn09206_c0), EC 2.7.8.8
   L-Serine + CDP-1,2-ditetradecanoylglycerol → CMP + 2 H+ + phosphatidylserine ditetradecanoyl  (cytosol)
   Genes: CDSE_RS02680

21. Phosphatidylserine decarboxylase (n-C14:0) (rxn09198_c0), EC 4.1.1.65
   2 H+ + phosphatidylserine ditetradecanoyl ⇌ CO2 + phosphatidylethanolamine ditetradecanoyl  (cytosol)
   Genes: CDSE_RS01855

22. Phosphatidylglycerol synthase (n-C14:0) (rxn09109_c0), EC 2.7.8.5
   Glycerol-3-phosphate + CDP-1,2-ditetradecanoylglycerol ⇌ CMP + Phosphatidylglycerophosphate ditetradecanoyl  (cytosol)
   Genes: CDSE_RS00985

23. phosphatidylglycerol phosphate phosphatase (n-C14:0) (rxn09102_c0), EC 3.1.3.27
   H2O + Phosphatidylglycerophosphate ditetradecanoyl → Phosphate + H+ + Phosphatidylglycerol ditetradecanoyl  (cytosol)
   Genes: CDSE_RS01495

24. glycerol-3-phosphate acyltransferase (C18:1) (rxn08552_c0), EC 2.3.1.15
   2 H+ + Glycerol-3-phosphate + Octadecenoyl-ACP → ACP + 1-octadec-11-enoyl-sn-glycerol 3-phosphate  (cytosol)
   Genes: CDSE_RS02440 and CDSE_RS01435

25. 1-octadec-7-enoyl-sn-glycerol 3-phosphate O-acyltransferase (n-C18:1) (rxn08089_c0), EC 2.3.1.51
   H+ + Octadecenoyl-ACP + 1-octadec-11-enoyl-sn-glycerol 3-phosphate → ACP + 1,2-dioctadec-11-enoyl-sn-glycerol 3-phosphate  (cytosol)
   Genes: CDSE_RS02960

26. CDP-diacylglycerol synthetase (n-C18:1) (rxn08312_c0), EC 2.7.7.41
   CTP + 1,2-dioctadec-11-enoyl-sn-glycerol 3-phosphate ⇌ PPi + H+ + CDP-1,2-dioctadec-11-enoylglycerol  (cytosol)
   Genes: CDSE_RS01735

27. Phosphatidylglycerol synthase (n-C18:1) (rxn09114_c0), EC 2.7.8.5
   Glycerol-3-phosphate + CDP-1,2-dioctadec-11-enoylglycerol ⇌ CMP + Phosphatidylglycerophosphate dioctadec-11-enoyl  (cytosol)
   Genes: CDSE_RS00985

28. phosphatidylglycerol phosphate phosphatase (n-C18:1) (rxn09107_c0), EC 3.1.3.27
   H2O + Phosphatidylglycerophosphate dioctadec-11-enoyl → Phosphate + H+ + Phosphatidylglycerol dioctadec-11-enoyl  (cytosol)
   Genes: CDSE_RS01495

29. Phosphatidylserine syntase (n-C18:1) (rxn09211_c0), EC 2.7.8.8
   L-Serine + CDP-1,2-dioctadec-11-enoylglycerol → CMP + 2 H+ + phosphatidylserine dioctadec-11-enoyl  (cytosol)
   Genes: CDSE_RS02680

30. Phosphatidylserine decarboxylase (n-C18:1) (rxn09203_c0), EC 4.1.1.65
   2 H+ + phosphatidylserine dioctadec-11-enoyl ⇌ CO2 + phosphatidylethanolamine dioctadec-11-enoyl  (cytosol)
   Genes: CDSE_RS01855

31. glycerol-3-phosphate acyltransferase (C14:1) (rxn08548_c0), EC 2.3.1.15
   2 H+ + Glycerol-3-phosphate + Tetradecenoyl-ACP → ACP + 1-tetradec-7-enoyl-sn-glycerol 3-phosphate  (cytosol)
   Genes: CDSE_RS02440 and CDSE_RS01435

32. 1-tetradec-7-enoyl-sn-glycerol 3-phosphate O-acyltransferase (n-C14:1) (rxn08085_c0), EC 2.3.1.51
   H+ + Tetradecenoyl-ACP + 1-tetradec-7-enoyl-sn-glycerol 3-phosphate → ACP + 1,2-ditetradec-7-enoyl-sn-glycerol 3-phosphate  (cytosol)
   Genes: CDSE_RS02960

33. CDP-diacylglycerol synthetase (n-C14:1) (rxn08308_c0), EC 2.7.7.41
   CTP + 1,2-ditetradec-7-enoyl-sn-glycerol 3-phosphate ⇌ PPi + H+ + CDP-1,2-ditetradec-7-enoylglycerol  (cytosol)
   Genes: CDSE_RS01735

34. Phosphatidylglycerol synthase (n-C14:1) (rxn09110_c0), EC 2.7.8.5
   Glycerol-3-phosphate + CDP-1,2-ditetradec-7-enoylglycerol ⇌ CMP + Phosphatidylglycerophosphate ditetradec-7-enoyl  (cytosol)
   Genes: CDSE_RS00985

35. phosphatidylglycerol phosphate phosphatase (n-C14:1) (rxn09103_c0), EC 3.1.3.27
   H2O + Phosphatidylglycerophosphate ditetradec-7-enoyl → Phosphate + H+ + Phosphatidylglycerol ditetradec-7-enoyl  (cytosol)
   Genes: CDSE_RS01495

36. Phosphatidylserine syntase (n-C14:1) (rxn09207_c0), EC 2.7.8.8
   L-Serine + CDP-1,2-ditetradec-7-enoylglycerol → CMP + 2 H+ + phosphatidylserine ditetradec-7-enoyl  (cytosol)
   Genes: CDSE_RS02680

37. Phosphatidylserine decarboxylase (n-C14:1) (rxn09199_c0), EC 4.1.1.65
   2 H+ + phosphatidylserine ditetradec-7-enoyl ⇌ CO2 + phosphatidylethanolamine ditetradec-7-enoyl  (cytosol)
   Genes: CDSE_RS01855

38. glycerol-3-phosphate acyltransferase (C16:1) (rxn08550_c0), EC 2.3.1.15
   2 H+ + Glycerol-3-phosphate + Hexadecenoyl-ACP → ACP + 1-hexadec-9-enoyl-sn-glycerol 3-phosphate  (cytosol)
   Genes: CDSE_RS02440 and CDSE_RS01435

39. 1-hexadec-7-enoyl-sn-glycerol 3-phosphate O-acyltransferase (n-C16:1) (rxn08087_c0), EC 2.3.1.51
   H+ + Hexadecenoyl-ACP + 1-hexadec-9-enoyl-sn-glycerol 3-phosphate → ACP + 1,2-dihexadec-9-enoyl-sn-glycerol 3-phosphate  (cytosol)
   Genes: CDSE_RS02960

40. CDP-diacylglycerol synthetase (n-C16:1) (rxn08310_c0), EC 2.7.7.41
   CTP + 1,2-dihexadec-9-enoyl-sn-glycerol 3-phosphate ⇌ PPi + H+ + CDP-1,2-dihexadec-9-enoylglycerol  (cytosol)
   Genes: CDSE_RS01735

41. Phosphatidylserine syntase (n-C16:1) (rxn09209_c0), EC 2.7.8.8
   L-Serine + CDP-1,2-dihexadec-9-enoylglycerol → CMP + 2 H+ + phosphatidylserine dihexadec-9-enoyl  (cytosol)
   Genes: CDSE_RS02680

42. Phosphatidylserine decarboxylase (n-C16:1) (rxn09201_c0), EC 4.1.1.65
   2 H+ + phosphatidylserine dihexadec-9-enoyl ⇌ CO2 + phosphatidylethanolamine dihexadec-9enoyl  (cytosol)
   Genes: CDSE_RS01855

43. Phosphatidylglycerol synthase (n-C16:1) (rxn09112_c0), EC 2.7.8.5
   Glycerol-3-phosphate + CDP-1,2-dihexadec-9-enoylglycerol ⇌ CMP + Phosphatidylglycerophosphate dihexadec-9-enoyl  (cytosol)
   Genes: CDSE_RS00985

44. phosphatidylglycerol phosphate phosphatase (n-C16:1) (rxn09105_c0), EC 3.1.3.27
   H2O + Phosphatidylglycerophosphate dihexadec-9-enoyl → Phosphate + H+ + Phosphatidylglycerol dihexadec-9-enoyl  (cytosol)
   Genes: CDSE_RS01495

45. glycerol-3-phosphate acyltransferase (C16:0) (rxn08549_c0), EC 2.3.1.15
   2 H+ + Glycerol-3-phosphate + Palmitoyl-ACP → ACP + 1-hexadecanoyl-sn-glycerol 3-phosphate  (cytosol)
   Genes: CDSE_RS02440 and CDSE_RS01435

46. 1-hexadecanoyl-sn-glycerol 3-phosphate O-acyltransferase (n-C16:0) (rxn08086_c0), EC 2.3.1.51
   H+ + Palmitoyl-ACP + 1-hexadecanoyl-sn-glycerol 3-phosphate → ACP + 1,2-dihexadecanoyl-sn-glycerol 3-phosphate  (cytosol)
   Genes: CDSE_RS02960

47. CDP-diacylglycerol synthetase (n-C16:0) (rxn08309_c0), EC 2.7.7.41
   CTP + 1,2-dihexadecanoyl-sn-glycerol 3-phosphate ⇌ PPi + H+ + CDP-1,2-dihexadecanoylglycerol  (cytosol)
   Genes: CDSE_RS01735

48. Phosphatidylglycerol synthase (n-C16:0) (rxn09111_c0), EC 2.7.8.5
   Glycerol-3-phosphate + CDP-1,2-dihexadecanoylglycerol ⇌ CMP + Phosphatidylglycerophosphate dihexadecanoyl  (cytosol)
   Genes: CDSE_RS00985

49. phosphatidylglycerol phosphate phosphatase (n-C16:0) (rxn09104_c0), EC 3.1.3.27
   H2O + Phosphatidylglycerophosphate dihexadecanoyl → Phosphate + H+ + Phosphatidylglycerol dihexadecanoyl  (cytosol)
   Genes: CDSE_RS01495

50. Phosphatidylserine syntase (n-C16:0) (rxn09208_c0), EC 2.7.8.8
   L-Serine + CDP-1,2-dihexadecanoylglycerol → CMP + 2 H+ + phosphatidylserine dihexadecanoyl  (cytosol)
   Genes: CDSE_RS02680

51. Phosphatidylserine decarboxylase (n-C16:0) (rxn09200_c0), EC 4.1.1.65
   2 H+ + phosphatidylserine dihexadecanoyl ⇌ CO2 + phosphatidylethanolamine dihexadecanoyl  (cytosol)
   Genes: CDSE_RS01855